Organism: Aspergillus versicolor CBS 583.65. Proteins placed by automatic annotation (unreviewed entries).

Sub-pathway: acetoacetyl-CoA from succinyl-CoA
Step 1 of 1: 3-oxoacid CoA-transferase (EC 2.8.3.5). Genes: ASPVEDRAFT_53444 (A0A1L9PN43), ASPVEDRAFT_421207 (A0A1L9Q599)
  a 3-oxo acid + succinyl-CoA = a 3-oxoacyl-CoA + succinate [RHEA:24564]

Pathway: succinyl-CoA degradation (ketone metabolism) in Aspergillus versicolor CBS 583.65.
